# Bacterial secretion system - Opitutaceae bacterium TAV5
KEGG pathway obt03070
Organism: Opitutaceae bacterium TAV5 (Prokaryotes > Bacteria > Verrucomicrobiota > unclassified Opitutaceae)
The steps and any description are KEGG's general ones. This genome's genes are matched to them by orthology.
Class: Environmental Information Processing > Membrane transport

Gram-negative bacteria secrete a wide range of proteins whose functions include biogenesis of organelles, such as pilli and flagella, nutrient acquisition, virulence, and efflux of drugs and other toxins. Six distinct secretion systems have been shown to mediate protein export through the inner and outer membranes of Gram-negative bacteria. These pathways are highly conserved throughout the Gram-negative bacterial species. In Gram-positive bacteria, secreted proteins are commonly translocated across the single membrane by the Sec pathway or the two-arginine (Tat) pathway.

## Genes
  OPIT5_18095: transporter [K12340]
  OPIT5_18660: transporter [K12340]
  OPIT5_16210: type II and III secretion system protein [K02453]
  OPIT5_16200: secretion system protein [K02455]
  OPIT5_25370: general secretion pathway protein G [K02456]
  OPIT5_09795: protein transporter HofB [K02454; EC 7.4.2.8]
  OPIT5_16205: secretion system protein E [K02454; EC 7.4.2.8]
  OPIT5_06675: protein-export membrane protein SecD [K12257]
  OPIT5_04925: preprotein translocase subunit SecE [K03073]
  OPIT5_01720: preprotein translocase subunit SecG [K03075]
  OPIT5_02330: preprotein translocase subunit SecY [K03076]
  OPIT5_06670: preprotein translocase subunit YajC [K03210]
  OPIT5_18245: membrane protein [K03217]
  OPIT5_01150: preprotein translocase subunit SecA [K03070; EC 7.4.2.8]
  OPIT5_21495: cell division protein FtsY [K03110]
  OPIT5_06825: signal recognition particle [K03106; EC 3.6.5.4]
  OPIT5_05530: preprotein translocase TatA [K03116]
  OPIT5_26125: preprotein translocase subunit TatC [K03118]
